Corynebacterium-Pseudopelargi (paromita98/RECONSTRUCTION-OF-GENOME-SCALE-METABOLIC-MODEL): beta-alanine degradation I
Organism: Corynebacterium pseudopelargi
4 reactions and 1 gene.

reaction | equation | compartment | EC | gene rule | PMID
beta-alanine:2-oxoglutarate aminotransferase | 2-Oxoglutarate + beta-Alanine <-> L-Glutamate + 3-Oxopropanoate | cytosol | 2.6.1.120 | NZ_CP033898_1_650255_651541 | -
3-Oxopropanoate:NAD+ oxidoreductase (decarboxylating, CoA-acetylating) | NAD + CoA + 3-Oxopropanoate -> CO2 + NADH + Acetyl-CoA | cytosol | 1.2.1.18 | - | -
3-Oxopropanoate:NADP+ oxidoreductase (decarboxylating, CoA-acetylating) | NADP + CoA + 3-Oxopropanoate -> CO2 + NADPH + Acetyl-CoA | cytosol | 1.2.1.18 | - | -
3-oxopropanoate:NADP+ oxidoreductase (CoA-malonylating) | NADP + CoA + 3-Oxopropanoate <-> H+ + NADPH + Malonyl-CoA | cytosol | 1.2.1.18 | - | -